Transport in Micromonospora auratinigra DSM 44815
Subsystem of EMBL GEMs Micromonospora auratinigra DSM 44815, a genome-scale metabolic model of Micromonospora auratinigra DSM 44815. It holds 78 reactions and 75 genes.
The model file names no subsystems; reactions are grouped by the subsystem or pathway that their identifiers have in BiGG, VMH, KEGG or MetaCyc, so a group may be only a fragment of its pathway.

- H+ [extracellular space] + 2-Phosphoglycolate [extracellular space] <-> 2-Phosphoglycolate [cytosol] + H+ [cytosol]. 2 Phosphoglycolate transport inout via proton symport, no gene assigned.
- 3'-AMP [extracellular space] + H+ [extracellular space] <-> H+ [cytosol] + 3'-AMP [cytosol]. 3  AMP transport inout via proton symport, no gene assigned.
- 3'-cmp [extracellular space] + H+ [extracellular space] <-> H+ [cytosol] + 3'-cmp [cytosol]. 3  CMP transport in via proton symport, no gene assigned.
- 3'-GMP [extracellular space] + H+ [extracellular space] <-> H+ [cytosol] + 3'-GMP [cytosol]. Guanosine 3  phsophate transport inout via proton symport, no gene assigned.
- 3'-UMP [extracellular space] + H+ [extracellular space] <-> H+ [cytosol] + 3'-UMP [cytosol]. 3  UMP transport in via proton symport, no gene assigned.
- 5-Methylthio-D-ribose [extracellular space] + H+ [extracellular space] <-> 5-Methylthio-D-ribose [cytosol] + H+ [cytosol]. 5 Methylthio D ribose transport inout via proton symport, no gene assigned.
- L Arabinitol [extracellular space] <-> L Arabinitol [cytosol]. L arabinitol transport via passive diffusion, no gene assigned.
- N-Acetyl-D-mannosamine [extracellular space] + H+ [extracellular space] -> N-Acetyl-D-mannosamine [cytosol] + H+ [cytosol]. N acetyl D mannosamine proton symport, no gene assigned.
- Acetyl-cystine-bimane [cytosol] <-> Acetyl-cystine-bimane [extracellular space]. ACYSBMNt, no gene assigned.
- Putrescine [cytosol] + Agmatine [periplasm] <-> Agmatine [cytosol] + Putrescine [periplasm]. Agmatine/putrescine antiporter (periplasm), encoded by WP_091662002.1.
- ATP [cytosol] + H2O [cytosol] + L-Arabinose [extracellular space] -> ADP [cytosol] + L-Arabinose [cytosol] + H+ [cytosol] + Phosphate [cytosol]. L-arabinose transport via ABC system (EC 3.6.3.17), encoded by WP_091664911.1 or (WP_091666441.1 and WP_091666535.1 and WP_091671512.1).
- L-Arabinose [extracellular space] + H+ [extracellular space] <-> L-Arabinose [cytosol] + H+ [cytosol]. L-arabinose transport via proton symport, encoded by WP_091666322.1 or WP_091671685.1.
- Bimane [cytosol] <-> Bimane [extracellular space]. BMNt, no gene assigned.
- ATP [cytosol] + H2O [cytosol] + Butanesulfonate [extracellular space] -> ADP [cytosol] + H+ [cytosol] + Phosphate [cytosol] + Butanesulfonate [cytosol]. Butanesulfonate transport via ABC system, no gene assigned.
- Calcium [cytosol] + H+ [extracellular space] <-> H+ [cytosol] + Calcium [extracellular space]. Calcium transport inout via proton antiporter, encoded by WP_091673218.1.
- ATP [cytosol] + Cadmium [cytosol] + H2O [cytosol] -> ADP [cytosol] + H+ [cytosol] + Phosphate [cytosol] + Cadmium [extracellular space]. Cadmium transport out via ABC system (EC 3.6.3.46), encoded by WP_091655780.1.
- ATP [cytosol] + H2O [cytosol] + Choline [extracellular space] -> ADP [cytosol] + Choline [cytosol] + H+ [cytosol] + Phosphate [cytosol]. Choline transport via ABC system, encoded by (WP_091655767.1 and WP_091666951.1) or (WP_091666947.1 and WP_091666949.1 and WP_091666951.1 and WP_091666954.1).
- ATP [cytosol] + H2O [cytosol] + Choline sulfate [extracellular space] -> ADP [cytosol] + H+ [cytosol] + Phosphate [cytosol] + Choline sulfate [cytosol]. Choline sulfate transport in via ABC system, no gene assigned.
- H+ [cytosol] + 2 Chloride [extracellular space] <-> 2 Chloride [cytosol] + H+ [extracellular space]. Chloride transport via proton antiport (2:1) (periplasm), no gene assigned.
- Co2+ [cytosol] <-> Co2+ [extracellular space]. Cobalt (Co+2) transport via diffusion (extracellular to cytoplasm), encoded by WP_091667295.1.
- ATP [cytosol] + H2O [cytosol] + Ethanesulfonate [extracellular space] -> ADP [cytosol] + H+ [cytosol] + Phosphate [cytosol] + Ethanesulfonate [cytosol]. Ethanesulfonate transport via ABC system, no gene assigned.
- ATP [cytosol] + H2O [cytosol] + Fe2+ [extracellular space] -> ADP [cytosol] + Fe2+ [cytosol] + H+ [cytosol] + Phosphate [cytosol]. Iron (II) transport via ABC system, encoded by WP_091672084.1 or (WP_091658784.1 and WP_091658787.1 and WP_091658789.1).
- Fe3+ [extracellular space] -> Fe3+ [cytosol]. Ferric iron uptake, plasma membrane, encoded by WP_091670705.1 and WP_091670708.1 and WP_091670712.1.
- ATP [cytosol] + H2O [cytosol] + 2 Citrate [extracellular space] + Fe3+ [extracellular space] -> ADP [cytosol] + 2 Citrate [cytosol] + Fe3+ [cytosol] + H+ [cytosol] + Phosphate [cytosol]. Iron  III  dicitrate transport via ABC system, encoded by WP_091656124.1 and WP_091656126.1 and WP_091656132.1.
- Fumarate [extracellular space] + H+ [extracellular space] <-> Fumarate [cytosol] + H+ [cytosol]. Fumarate reversible transport via symport, encoded by WP_091671423.1.
- D-Galactose [extracellular space] + H+ [extracellular space] -> D-Galactose [cytosol] + H+ [cytosol]. D galactose transport in via proton symport, encoded by WP_091671685.1.
- ATP [cytosol] + H2O [cytosol] + D-Glucose [extracellular space] -> ADP [cytosol] + D-Glucose [cytosol] + H+ [cytosol] + Phosphate [cytosol]. D-glucose transport via ABC system (EC 3.6.3.17), encoded by WP_091662795.1 and WP_091662798.1 and WP_091662803.1.
- H+ [extracellular space] + D Gluconate [extracellular space] -> H+ [cytosol] + D Gluconate [cytosol]. D gluconate transport via proton symport, no gene assigned.
- ATP [cytosol] + H2O [cytosol] + L-Glutamine [extracellular space] -> ADP [cytosol] + L-Glutamine [cytosol] + H+ [cytosol] + Phosphate [cytosol]. L-glutamine transport via ABC system (EC 3.6.3.21), encoded by WP_091672054.1 and WP_091672056.1 and WP_091672059.1 and WP_091673702.1.
- ATP [cytosol] + H2O [cytosol] + L-Glutamate [extracellular space] -> ADP [cytosol] + L-Glutamate [cytosol] + H+ [cytosol] + Phosphate [cytosol]. L-glutamate transport via ABC system (EC 3.6.3.21), encoded by WP_091661373.1 and WP_091669287.1.
- L-Glutamate [extracellular space] + H+ [extracellular space] <-> L-Glutamate [cytosol] + H+ [cytosol]. L glutamate transport via proton symport  reversible, encoded by WP_091671822.1.
- ATP [cytosol] + H2O [cytosol] + Beta-1,3/1,4-glucan (Barley, n=6, Glc beta1->3,4 Glc) [extracellular space] -> ADP [cytosol] + H+ [cytosol] + Phosphate [cytosol] + Beta-1,3/1,4-glucan (Barley, n=6, Glc beta1->3,4 Glc) [cytosol]. Glucan transport via ATP transporter, no gene assigned.
- ATP [cytosol] + H2O [cytosol] + Beta-1,3/1,4-glucan (Barley, n=4, Glc beta1->3,4 Glc) [extracellular space] -> ADP [cytosol] + H+ [cytosol] + Phosphate [cytosol] + Beta-1,3/1,4-glucan (Barley, n=4, Glc beta1->3,4 Glc) [cytosol]. Glucan transport via ATP transporter, no gene assigned.
- L-Glutamate [extracellular space] + Sodium [extracellular space] -> L-Glutamate [cytosol] + Sodium [cytosol]. Na+/glutamate symport, encoded by WP_091671822.1.
- ATP [cytosol] + H2O [cytosol] + Glycine betaine [extracellular space] -> ADP [cytosol] + Glycine betaine [cytosol] + H+ [cytosol] + Phosphate [cytosol]. Glycine betaine transport via ABC system, encoded by (WP_091655767.1 and WP_091666951.1) or (WP_091664680.1 and WP_091664683.1 and WP_091664685.1) or (WP_091666947.1 and WP_091666949.1 and WP_091666951.1 and WP_091666954.1).
- Glycine betaine [extracellular space] + H+ [extracellular space] <-> Glycine betaine [cytosol] + H+ [cytosol]. Glycine betaine transport via proton symport, reversible, encoded by WP_091664786.1.
- ATP [cytosol] + H2O [cytosol] + Glycerol 3-phosphate [extracellular space] -> ADP [cytosol] + Glycerol 3-phosphate [cytosol] + H+ [cytosol] + Phosphate [cytosol]. Sn-Glycerol 3-phosphate transport via ABC system (EC 3.6.3.20), encoded by WP_091659459.1 and WP_091659462.1 and WP_091659466.1.
- H+ [periplasm] + Hexadecanoate (n-C16:0) [periplasm] -> H+ [cytosol] + Hexadecanoate (n-C16:0) [cytosol]. Hexadecanoate transport via proton symport, encoded by WP_091665426.1.
- ATP [cytosol] + H2O [cytosol] + Hexanesulfonate [extracellular space] -> ADP [cytosol] + H+ [cytosol] + Phosphate [cytosol] + Hexanesulfonate [cytosol]. Hexanesulfonate transport via ABC system, no gene assigned.
- H+ [extracellular space] + L-Histidine [extracellular space] <-> H+ [cytosol] + L-Histidine [cytosol]. L histidine reversible transport via proton symport, encoded by WP_091666778.1.
- ATP [cytosol] + H2O [cytosol] + Isethionate [extracellular space] -> ADP [cytosol] + H+ [cytosol] + Phosphate [cytosol] + Isethionate [cytosol]. Isethionate transport via ABC system, no gene assigned.
- ATP [cytosol] + H2O [cytosol] + Lactose [extracellular space] -> ADP [cytosol] + H+ [cytosol] + Lactose [cytosol] + Phosphate [cytosol]. Lactose transport via ABC system (import), encoded by WP_091661195.1 and WP_091661199.1 and WP_091661203.1.
- L-Lactate [cytosol] + H+ [extracellular space] -> H+ [cytosol] + L-Lactate [extracellular space]. L LACt3, encoded by WP_091661030.1.
- ATP [cytosol] + H2O [cytosol] + Laminaribiose [extracellular space] -> ADP [cytosol] + H+ [cytosol] + Phosphate [cytosol] + Laminaribiose [cytosol]. Laminoribiose transport via ABC-transporter, no gene assigned.
- L-Lysine [cytosol] + H+ [extracellular space] -> H+ [cytosol] + L-Lysine [extracellular space]. L lysine transport out via proton antiport reversible, encoded by WP_091659771.1.
- H+ [extracellular space] + L-Malate [extracellular space] <-> H+ [cytosol] + L-Malate [cytosol]. L malate reversible transport via proton symport, encoded by WP_091671423.1.
- ATP [cytosol] + H2O [cytosol] + Maltose [extracellular space] -> ADP [cytosol] + H+ [cytosol] + Maltose [cytosol] + Phosphate [cytosol]. Maltose transport via ABC system (EC 3.6.3.19), encoded by WP_091662795.1 and WP_091662798.1 and WP_091662803.1.
- ATP [cytosol] + H2O [cytosol] + Maltoheptaose [extracellular space] -> ADP [cytosol] + H+ [cytosol] + Maltoheptaose [cytosol] + Phosphate [cytosol]. MALTHPabc, encoded by WP_091662795.1 and WP_091662798.1 and WP_091662803.1.
- ATP [cytosol] + H2O [cytosol] + Mannotetraose [extracellular space] -> ADP [cytosol] + H+ [cytosol] + Phosphate [cytosol] + Mannotetraose [cytosol]. Mannotetraose transport via ABC transporter, no gene assigned.
- Magnesium [extracellular space] -> Magnesium [cytosol]. Magnesium transport in/out via permease (no H+), encoded by WP_091667295.1 or WP_091669605.1.
- H+ [extracellular space] + Mn2+ [extracellular space] -> H+ [cytosol] + Mn2+ [cytosol]. Manganese transport in via proton symport, encoded by WP_091656934.1.
- Sodium [cytosol] + 2 H+ [extracellular space] -> 2 H+ [cytosol] + Sodium [extracellular space]. Sodium proton antiporter (H:NA is 2), encoded by WP_091658422.1.
- H+ [periplasm] + Undecaprenyl diphosphate galactose-rhamnose-mannose-abequose-acetyl [cytosol] -> H+ [cytosol] + Undecaprenyl diphosphate galactose-rhamnose-mannose-abequose-acetyl [periplasm]. O-antigen unit (O5) translocase, no gene assigned.
- Undecaprenyl diphosphate galactose-rhamnose-mannose-abequose-acetyl [periplasm] -> Undecaprenyl diphosphate galactose-rhamnose-mannose-abequose-acetyl [extracellular space]. O-antigen unit (O5) translocase, no gene assigned.
- Phthiocerol dimycocerosate A (Mtb) [cytosol] -> Phthiocerol dimycocerosate A (Mtb) [extracellular space]. Pdima translocase, no gene assigned.
- ATP [cytosol] + H2O [cytosol] + Phosphate [extracellular space] -> ADP [cytosol] + H+ [cytosol] + 2 Phosphate [cytosol]. Phosphate transport via ABC system (EC 3.6.3.27), encoded by WP_091673177.1.
- ATP [cytosol] + H2O [cytosol] + L-Proline [extracellular space] -> ADP [cytosol] + H+ [cytosol] + Phosphate [cytosol] + L-Proline [cytosol]. L-proline transport via ABC system, encoded by (WP_091655767.1 and WP_091666951.1) or (WP_091664680.1 and WP_091664683.1 and WP_091664685.1) or (WP_091666947.1 and WP_091666949.1 and WP_091666951.1 and WP_091666954.1).
- H+ [extracellular space] + Raffinose [extracellular space] -> H+ [cytosol] + Raffinose [cytosol]. Raffinose transport in via proton symport, no gene assigned.
- ATP [cytosol] + H2O [cytosol] + D-Ribose [extracellular space] -> ADP [cytosol] + H+ [cytosol] + Phosphate [cytosol] + D-Ribose [cytosol]. D-ribose transport via ABC system (EC 3.6.3.17), encoded by (WP_091662795.1 and WP_091662798.1 and WP_091662803.1) or (WP_091662310.1 and WP_091662313.1 and WP_091662316.1 and WP_091672789.1).
- H+ [extracellular space] + Sulfate [extracellular space] -> H+ [cytosol] + Sulfate [cytosol]. Sulfate transport in via proton symport, encoded by WP_091660228.1.
- Sulfur [extracellular space] <-> Sulfur [cytosol]. Sulfur diffusion, spontaneous (no gene).
- ATP [cytosol] + H2O [cytosol] + Sucrose [periplasm] -> ADP [cytosol] + H+ [cytosol] + Phosphate [cytosol] + Sucrose [cytosol]. Sucrose ABC transporter (periplasm), encoded by WP_091665272.1 and WP_091665276.1 and WP_091665279.1 and WP_091669211.1.
- ATP [cytosol] + H2O [cytosol] + Sulfoacetate [extracellular space] -> ADP [cytosol] + H+ [cytosol] + Phosphate [cytosol] + Sulfoacetate [cytosol]. Sulfoacetate transport via ABC system, no gene assigned.
- ATP [cytosol] + H2O [cytosol] + Trehalose [extracellular space] -> ADP [cytosol] + H+ [cytosol] + Phosphate [cytosol] + Trehalose [cytosol]. Trehalose  transport via ABC system, encoded by WP_091662795.1 and WP_091662798.1 and WP_091662803.1.
- Trithionate [extracellular space] -> Trithionate [periplasm]. Trithionate transport, no gene assigned.
- H+ [extracellular space] + Uracil [extracellular space] -> H+ [cytosol] + Uracil [cytosol]. Uracil transport in via proton symport, encoded by WP_091655930.1.
- ATP [cytosol] + H2O [cytosol] + Xylotriose [extracellular space] -> ADP [cytosol] + H+ [cytosol] + Phosphate [cytosol] + Xylotriose [cytosol]. Xylotriose ABC transport, no gene assigned.
- ATP [cytosol] + H2O [cytosol] + D-Xylose [extracellular space] -> ADP [cytosol] + H+ [cytosol] + Phosphate [cytosol] + D-Xylose [cytosol]. D-xylose transport via ABC system, encoded by (WP_091662795.1 and WP_091662798.1 and WP_091662803.1) or (WP_091666025.1 and WP_091666030.1 and WP_091669927.1).
- ATP [cytosol] + H2O [cytosol] + Xylan (4 backbone units, 1 glcur side chain) [extracellular space] -> ADP [cytosol] + H+ [cytosol] + Phosphate [cytosol] + Xylan (4 backbone units, 1 glcur side chain) [cytosol]. Oligo-xylan ABC transport, no gene assigned.
- ATP [cytosol] + H2O [cytosol] + Xylobiose [extracellular space] -> ADP [cytosol] + H+ [cytosol] + Phosphate [cytosol] + Xylobiose [cytosol]. Xylobiose ABC transport, no gene assigned.
- H+ [extracellular space] + D-Xylose [extracellular space] -> H+ [cytosol] + D-Xylose [cytosol]. D-xylose transport in via proton symport, encoded by WP_091671685.1.
- Cadmium [cytosol] + H+ [extracellular space] + Potassium [extracellular space] -> H+ [cytosol] + Potassium [cytosol] + Cadmium [extracellular space]. Cadminum transport out via antiport, encoded by WP_091672960.1.
- Potassium [cytosol] + Sodium [extracellular space] -> Sodium [cytosol] + Potassium [extracellular space]. NAKtr, encoded by WP_091667945.1.
- ATP [cytosol] + H2O [cytosol] + Potassium [extracellular space] -> ADP [cytosol] + H+ [cytosol] + Potassium [cytosol] + Phosphate [cytosol]. Potassium ABC transporter (EC 3.6.3.12), encoded by WP_091669439.1 and WP_091669443.1 and WP_091669448.1.
- Zinc [cytosol] + H+ [extracellular space] + Potassium [extracellular space] -> H+ [cytosol] + Potassium [cytosol] + Zinc [extracellular space]. Zinc transport out via antiport, encoded by WP_091672960.1.
- Citrate [extracellular space] + H+ [extracellular space] + Zinc [extracellular space] -> Citrate [cytosol] + H+ [cytosol] + Zinc [cytosol]. Citrate transport in via Zn complex, no gene assigned.
- ATP [cytosol] + H2O [cytosol] + Cu2+ [extracellular space] -> ADP [cytosol] + Cu2+ [cytosol] + H+ [cytosol] + Phosphate [cytosol]. Copper transport via ABC system (EC 3.6.3.4), encoded by WP_091669381.1.
- ATP [cytosol] + Cu2+ [cytosol] + H2O [cytosol] -> ADP [cytosol] + H+ [cytosol] + Phosphate [cytosol] + Cu2+ [extracellular space]. Copper export via ATPase (EC 3.6.3.4), encoded by WP_091669381.1 or WP_091672744.1 or WP_091673582.1.